Amino sugar and nucleotide sugar metabolism - Cimex lectularius (bed bug)
KEGG pathway clec00520
Organism: Cimex lectularius (bed bug) (Eukaryotes > Animals > Insects > other Insecta)
Projected from a reference pathway through KEGG orthologs, so not all of it need apply to this organism.
Class: Metabolism > Glycan biosynthesis and metabolism

UDP-GlcNAc biosynthesis, eukaryotes, Fru-6P => UDP-GlcNAc (module M00892, complete in this genome)
1. D-Fructose 6-phosphate => D-Glucosamine 6-phosphate. L-Glutamine + D-Fructose 6-phosphate <=> L-Glutamate + D-Glucosamine 6-phosphate (R00768, EC 2.6.1.16). Catalysed by glutamine---fructose-6-phosphate transaminase (isomerizing): 106663892.
2. D-Glucosamine 6-phosphate => N-Acetyl-D-glucosamine 6-phosphate. Acetyl-CoA + D-Glucosamine 6-phosphate <=> CoA + N-Acetyl-D-glucosamine 6-phosphate (R02058, EC 2.3.1.4). Catalysed by glucosamine-phosphate N-acetyltransferase: Gnpnat (106665438).
3. N-Acetyl-D-glucosamine 6-phosphate <=> N-Acetyl-alpha-D-glucosamine 1-phosphate (R08193, EC 5.4.2.3). Catalysed by phosphoacetylglucosamine mutase: nst (106662613).
4. N-Acetyl-alpha-D-glucosamine 1-phosphate => UDP-N-acetyl-alpha-D-glucosamine. UTP + N-Acetyl-alpha-D-glucosamine 1-phosphate <=> Diphosphate + UDP-N-acetyl-alpha-D-glucosamine (R00416, EC 2.7.7.23). Catalysed by UDP-N-acetylglucosamine/UDP-N-acetylgalactosamine diphosphorylase: mmy (106661195).

UDP-Glc biosynthesis, Glc => UDP-Glc (module M00549, complete in this genome)
1. alpha-D-Glucose => alpha-D-Glucose 6-phosphate. ATP + alpha-D-Glucose <=> ADP + alpha-D-Glucose 6-phosphate (R01786, EC 2.7.1.1). Catalysed by hexokinase: Hex-A (106661784).
2. alpha-D-Glucose 6-phosphate <=> D-Glucose 1-phosphate. D-Glucose 1-phosphate <=> alpha-D-Glucose 6-phosphate (R00959, EC 5.4.2.2). Catalysed by phosphoglucomutase: Pgm1 (106660918), 106663835; phosphoglucomutase / phosphopentomutase: Pgm2a (106668032).
3. D-Glucose 1-phosphate <=> UDP-glucose. UTP + D-Glucose 1-phosphate <=> Diphosphate + UDP-glucose (R00289, EC 2.7.7.9). Catalysed by UTP--glucose-1-phosphate uridylyltransferase: UGP (106667804).

GDP-Man biosynthesis, Man => GDP-Man (module M01015, complete in this genome)
1. D-Mannose => D-Mannose 6-phosphate. ATP + D-Mannose <=> ADP + D-Mannose 6-phosphate (R01326, EC 2.7.1.1). Catalysed by hexokinase: Hex-A.
2. D-Mannose 6-phosphate <=> D-Mannose 1-phosphate (R01818, EC 5.4.2.8). Catalysed by phosphomannomutase: Pmm2 (106660804).
3. D-Mannose 1-phosphate <=> GDP-mannose. GTP + D-Mannose 1-phosphate <=> Diphosphate + GDP-mannose (R00885, EC 2.7.7.13). Catalysed by mannose-1-phosphate guanylyltransferase: Gmppa (106670049), Gmppb (106661740).

UDP-Xyl/L-Ara biosynthesis, UDP-Glc => UDP-Xyl => UDP-L-Ala (module M00997, partly present)
1. UDP-glucose => UDP-glucuronate. UDP-glucose + H2O + 2 NAD+ <=> UDP-glucuronate + 2 NADH + 2 H+ (R00286, EC 1.1.1.22). Catalysed by UDPglucose 6-dehydrogenase: sgl (106663394).
2. UDP-glucuronate => UDP-D-xylose. UDP-glucuronate <=> UDP-D-xylose + CO2 (R01384, EC 4.1.1.35). Catalysed by UDP-glucuronate decarboxylase: Uxs (106671978).
3. UDP-D-xylose <=> UDP-L-arabinose. Reaction R01473. No gene is listed for this step.

Further reactions
* N-Acetyl-alpha-D-galactosamine 1-phosphate <=> UDP-N-acetyl-D-galactosamine. UTP + N-Acetyl-alpha-D-galactosamine 1-phosphate <=> Diphosphate + UDP-N-acetyl-D-galactosamine (R10183, EC 2.7.7.83). Catalysed by UDP-N-acetylglucosamine/UDP-N-acetylgalactosamine diphosphorylase: mmy.
* N-Acetyl-D-glucosamine => N-Acetyl-D-glucosamine 6-phosphate. ATP + N-Acetyl-D-glucosamine <=> ADP + N-Acetyl-D-glucosamine 6-phosphate (R01201, EC 2.7.1.59). Catalysed by N-acetylglucosamine kinase: 106662354.
* D-Fructose 6-phosphate <=> D-Mannose 6-phosphate. D-Mannose 6-phosphate <=> D-Fructose 6-phosphate (R00772, EC 5.3.1.8). Catalysed by mannose-6-phosphate isomerase: Mpi (106660868).
* alpha-D-Galactose 1-phosphate <=> UDP-alpha-D-galactose. UDP-glucose + alpha-D-Galactose 1-phosphate <=> D-Glucose 1-phosphate + UDP-alpha-D-galactose (R00955, EC 2.7.7.12). Catalysed by UDPglucose--hexose-1-phosphate uridylyltransferase: Galt (106664981).
* UDP-glucose <=> UDP-alpha-D-galactose (R00291, EC 5.1.3.2). Catalysed by UDP-glucose 4-epimerase: 106672728, 106662060.
* D-Glucosamine 6-phosphate => D-Fructose 6-phosphate. D-Glucosamine 6-phosphate + H2O <=> D-Fructose 6-phosphate + Ammonia (R00765, EC 3.5.99.6). Catalysed by glucosamine-6-phosphate deaminase: Oscillin (106672619).
* UDP-N-acetyl-alpha-D-glucosamine => Chitin. UDP-N-acetyl-alpha-D-glucosamine + Chitin <=> UDP + Chitin (R02335, EC 2.4.1.16). Catalysed by chitin synthase: kkv (106666781).
* Chitin => N-Acetyl-D-glucosamine. Chitin + H2O <=> N-Acetyl-D-glucosamine + Chitin (R01206, EC 3.2.1.14). Catalysed by chitinase: 106672194, 106662415, 106664154, 106662330, Cht6 (106663599), Cht7 (106663441), 106664620.
* N-Acetyl-D-glucosamine 6-phosphate => D-Glucosamine 6-phosphate. N-Acetyl-D-glucosamine 6-phosphate + H2O <=> D-Glucosamine 6-phosphate + Acetate (R02059, EC 3.5.1.25). Catalysed by N-acetylglucosamine-6-phosphate deacetylase: 106668877.
* D-Glucosamine => D-Glucosamine 6-phosphate. ATP + D-Glucosamine <=> ADP + D-Glucosamine 6-phosphate (R01961, EC 2.7.1.1). Catalysed by hexokinase: Hex-A.
* Chitin => Chitobiose. Chitin + H2O <=> Chitobiose + Chitin (R02334, EC 3.2.1.14). Catalysed by chitinase: 106672194, 106662415, 106664154, 106662330, Cht6, Cht7, 106664620.
* Chitobiose => N-Acetyl-D-glucosamine. Chitobiose + H2O <=> 2 N-Acetyl-D-glucosamine (R00022, EC 3.2.1.52). Catalysed by hexosaminidase: Hexo1 (106668913), Hexo2 (106663186).
* alpha-D-Glucose 6-phosphate <=> beta-D-Fructose 6-phosphate (R02740, EC 5.3.1.9). Catalysed by glucose-6-phosphate isomerase: Pgi (106672041).
* alpha-D-Glucose 6-phosphate <=> D-Fructose 6-phosphate (R13199, EC 5.3.1.9). Catalysed by glucose-6-phosphate isomerase: Pgi.
* GDP-L-fucose <=> GDP-4-dehydro-6-deoxy-D-mannose. GDP-L-fucose + NADP+ <=> GDP-4-dehydro-6-deoxy-D-mannose + NADPH + H+ (R05692, EC 1.1.1.271). Catalysed by GDP-L-fucose synthase: Gmer (106664953).
* D-Fructose => D-Fructose 6-phosphate. ATP + D-Fructose <=> ADP + D-Fructose 6-phosphate (R00760, EC 2.7.1.1). Catalysed by hexokinase: Hex-A.
* N-Acetyl-D-galactosamine => N-Acetyl-alpha-D-galactosamine 1-phosphate. N-Acetyl-D-galactosamine + ATP <=> N-Acetyl-alpha-D-galactosamine 1-phosphate + ADP (R08967, EC 2.7.1.157). Catalysed by N-acetylgalactosamine kinase: Galk (106673886).

Other genes on the map
* NANS (106666066): sialic acid synthase [K05304; EC 2.5.1.56, 2.5.1.57, 2.5.1.132]
* 106669431: N-acetylneuraminate lyase-like isoform X1 [K01639; EC 4.1.3.3]
* Csas (106667611): N-acylneuraminate cytidylyltransferase A [K21749; EC 2.7.7.43, 2.7.7.92]
* 106672683: NADH-cytochrome b5 reductase-like [K00326; EC 1.6.2.2]
* 106665027: cytochrome b5 reductase 4 isoform X1 [K00326; EC 1.6.2.2]
* 106667189: NADH-cytochrome b5 reductase 1 isoform X1 [K00326; EC 1.6.2.2]
* Gmd (106663507): GDP-mannose 4,6 dehydratase isoform X1 [K01711; EC 4.2.1.47]

Modules complete in this genome
* UDP-Glc biosynthesis, Glc => UDP-Glc (M00549)
* UDP-GlcNAc biosynthesis, eukaryotes, Fru-6P => UDP-GlcNAc (M00892)
* UDP-GlcNAc biosynthesis, GlcNAc => UDP-GlcNAc (M01003)
* GDP-Man biosynthesis, Man => GDP-Man (M01015)
* GDP-Man biosynthesis, Fru-6P => GDP-Man (M01000)
